Organism: Glycine max
Source: MapMan bin assignment (PLAZA 5.0)

Genes assigned to this bin (4):
- IFR (isoflavone reductase)
- LOC100778149 (NmrA-like family domain-containing protein)
- LOC100781863 (NmrA-like family domain-containing protein)
- LOC547659 (NADPH:isoflavone reductase)

MapMan bin: Secondary metabolism > phenolics > flavonoid biosynthesis > isoflavonoids > isoflavone reductase
Identifier: 9.2.2.9.5
Parent bin: Secondary metabolism > phenolics > flavonoid biosynthesis > isoflavonoids
